Trehalose biosynthesis in Agrobacterium bohemicum

Class: Glycan biosynthesis. Proteins placed by automatic annotation (unreviewed entries).

Other members. Genes: ATO67_09645 (A0A135P0E6)
